# TPRA1
Organism: Homo sapiens
Evidence: text mining, prediction, high-throughput screens or automatic expansion of pathway diagrams; not curated as such by hand
Identifier: Q86W33
Protein name: Transmembrane protein adipocyte-associated 1

Text-mined or predicted regulation:
- RUNX1 (Runt-related transcription factor 1) regulates transcription of TPRA1 [PAZAR, DoRothEA confidence D; PMID 20019798]
- Transcription factors without a cited paper, each regulates transcription of TPRA1: ARID2, HMGN3, NFYB, RARA, SOX9, SP2 [ReMap, DoRothEA confidence D]; CEBPA, CTCF, EGR1, ESR1, ETS1, FOS, FOXA1, GATA3, HNF4A, MITF, PRDM14, SOX2, STAT1 [PAZAR, DoRothEA confidence D]; E2F1 [ENCODE-proximal, PAZAR, ReMap, DoRothEA confidence B]; E2F4 [PAZAR, ReMap, DoRothEA confidence B]; SP1 [ENCODE-proximal]; TFAP2C [ENCODE-proximal, HOCOMOCO, PAZAR, DoRothEA confidence C]

Intercellular roles and location: cell surface, extracellular, intracellular, plasma membrane transmembrane, receptor, transmembrane